L-serine biosynthesis in Devosia aurantiaca

Class: Amino-acid biosynthesis. Proteins placed by automatic annotation (unreviewed entries).

Sub-pathway: L-serine from 3-phospho-D-glycerate
Step 2 of 3: phosphoserine transaminase (EC 2.6.1.52). Genes: G5575_13315 (A0A6M1ST08)
  O-phospho-L-serine + 2-oxoglutarate = 3-phosphooxypyruvate + L-glutamate [RHEA:14329]
  4-(phosphooxy)-L-threonine + 2-oxoglutarate = (R)-3-hydroxy-2-oxo-4-phosphooxybutanoate + L-glutamate [RHEA:16573]
Step 3 of 3: phosphoserine phosphatase (EC 3.1.3.3). Genes: serB (G5575_10425, A0A6M1SLM9)
  O-phospho-D-serine + H2O = D-serine + phosphate [RHEA:24873]
  O-phospho-L-serine + H2O = L-serine + phosphate [RHEA:21208]
